Propanoate metabolism - Methanogenium sp. S4BF
KEGG pathway mesb00640
Organism: Methanogenium sp. S4BF (Prokaryotes > Archaea > Methanobacteriota > Methanogenium)
The steps and any description are KEGG's general ones. This genome's genes are matched to them by orthology.
Class: Metabolism > Carbohydrate metabolism

[Reactions]
  Propanoyl-CoA <=> Propionyladenylate. Propionyladenylate + CoA <=> AMP + Propanoyl-CoA (R00926, EC 6.2.1.1). Catalysed by acetyl-CoA synthetase: L1S32_03975, L1S32_03980, acs (L1S32_04490), acs (L1S32_07970).
  Propionyladenylate <=> Propanoate. ATP + Propanoate <=> Diphosphate + Propionyladenylate (R01354, EC 6.2.1.1). Catalysed by acetyl-CoA synthetase: L1S32_03975, L1S32_03980, acs.
  Propanoyl-CoA => 2-Oxobutanoate. 2 Oxidized ferredoxin + 2-Oxobutanoate + CoA <=> 2 Reduced ferredoxin + Propanoyl-CoA + CO2 + 2 H+ (R01199, EC 1.2.7.1). Catalysed by pyruvate ferredoxin oxidoreductase alpha subunit: porA (L1S32_00375), porA (L1S32_11360); pyruvate ferredoxin oxidoreductase beta subunit: L1S32_00370, L1S32_11365; pyruvate ferredoxin oxidoreductase delta subunit: L1S32_00380, L1S32_11350; pyruvate ferredoxin oxidoreductase gamma subunit: L1S32_00385, L1S32_11355.
  Enzyme N6-(dihydrolipoyl)lysine => Enzyme N6-(lipoyl)lysine. Enzyme N6-(dihydrolipoyl)lysine + NAD+ <=> Enzyme N6-(lipoyl)lysine + NADH + H+ (R07618, EC 1.8.1.4). Catalysed by dihydrolipoyl dehydrogenase: L1S32_08130.
  beta-Alanine <=> 3-Oxopropanoate. beta-Alanine + 2-Oxoglutarate <=> 3-Oxopropanoate + L-Glutamate (R00908, EC 2.6.1.19). Catalysed by 4-aminobutyrate aminotransferase: L1S32_11755.
  Succinate <=> Succinyl-CoA. ATP + Succinate + CoA <=> ADP + Orthophosphate + Succinyl-CoA (R00405, EC 6.2.1.5). Catalysed by succinyl-CoA synthetase alpha subunit: sucD (L1S32_06505); succinyl-CoA synthetase beta subunit: L1S32_06500.

[Compounds on the reference map, across all species]
Acetyl-CoA; Succinate; Thiamin diphosphate; Malonyl-CoA; Succinyl-CoA; beta-Alanine; Propanoyl-CoA; 2-Oxobutanoate; Glycerone phosphate; Propanoate; (S)-Lactate; 3-Oxopropanoate; (S)-Lactaldehyde; Propanal; Acrylic acid; Methylglyoxal; Propane-1,2-diol; (S)-Methylmalonyl-CoA; Propynoate; Lactoyl-CoA; Propenoyl-CoA; 3-Hydroxypropanoate; (R)-Methylmalonyl-CoA; Methylmalonate; 2-Methylcitrate; beta-Alanyl-CoA; Propanoyl phosphate; (Z)-But-2-ene-1,2,3-tricarboxylate; (2S,3R)-3-Hydroxybutane-1,2,3-tricarboxylate; Hydroxyacetone; 3-Hydroxypropionyl-CoA; Propane-1-ol; Propionyladenylate; 2-Hydroxybutanoic acid; 3-Oxopropionyl-CoA; (S)-Methylmalonate semialdehyde; Enzyme N6-(lipoyl)lysine; Enzyme N6-(dihydrolipoyl)lysine; 2-(alpha-Hydroxypropyl)thiamine diphosphate; Enzyme N6-(S-propyldihydrolipoyl)lysine; 2-Methyl-trans-aconitate

[Related pathways]
  Glycolysis / Gluconeogenesis; Citrate cycle (TCA cycle); Glycine, serine and threonine metabolism; Cysteine and methionine metabolism; Valine, leucine and isoleucine degradation; beta-Alanine metabolism; Pyruvate metabolism; C5-Branched dibasic acid metabolism; Pantothenate and CoA biosynthesis
